Tyrosine metabolism - Bythopirellula goksoeyrii
KEGG pathway bgok00350
Organism: Bythopirellula goksoeyrii (Prokaryotes > Bacteria > Planctomycetota > Bythopirellula)
The steps and any description are KEGG's general ones. This genome's genes are matched to them by orthology.
Class: Metabolism > Amino acid metabolism

Reactions:
* L-Tyrosine <=> 3-(4-Hydroxyphenyl)pyruvate. L-Tyrosine + 2-Oxoglutarate <=> 3-(4-Hydroxyphenyl)pyruvate + L-Glutamate (R00734, EC 2.6.1.57, 2.6.1.9). Catalysed by histidinol-phosphate aminotransferase: hisC (Pr1d_04320); aromatic-amino-acid transaminase: aspC_1 (Pr1d_08630).
* 2,4-Dihydroxyhept-2-enedioate => Succinate semialdehyde. Succinate semialdehyde + Pyruvate <=> 2,4-Dihydroxyhept-2-enedioate (R01647, EC 4.1.2.52). Catalysed by 4-hydroxy-2-oxoheptanedioate aldolase: Pr1d_04400, hpcH (Pr1d_06970).
* 3,4-Dihydroxyphenylethyleneglycol <=> 3,4-Dihydroxymandelaldehyde. 3,4-Dihydroxyphenylethyleneglycol + NAD+ <=> 3,4-Dihydroxymandelaldehyde + NADH + H+ (R04880, EC 1.1.1.1). Catalysed by alcohol dehydrogenase: Pr1d_16480; alcohol dehydrogenase, propanol-preferring: adhT (Pr1d_29140).
